Organism: Porphyromonas circumdentaria. Proteins placed by automatic annotation (unreviewed entries).

Sub-pathway: thiamine phosphate from 4-amino-2-methyl-5-diphosphomethylpyrimidine and 4-methyl-5-(2-phosphoethyl)-thiazole
Step 1 of 1: thiamine phosphate synthase (EC 2.5.1.3). Genes: thiE (SAMN02745171_00418, A0A1T4LH29)
  4-methyl-5-(2-phosphooxyethyl)-thiazole + 4-amino-2-methyl-5-(diphosphooxymethyl)pyrimidine + H(+) = thiamine phosphate + diphosphate [RHEA:22328]
  2-[(2R,5Z)-2-carboxy-4-methylthiazol-5(2H)-ylidene]ethyl phosphate + 4-amino-2-methyl-5-(diphosphooxymethyl)pyrimidine + 2 H(+) = thiamine phosphate + CO2 + diphosphate [RHEA:47844]
  2-(2-carboxy-4-methylthiazol-5-yl)ethyl phosphate + 4-amino-2-methyl-5-(diphosphooxymethyl)pyrimidine + 2 H(+) = thiamine phosphate + CO2 + diphosphate [RHEA:47848]

Sub-pathway: thiamine diphosphate from thiamine phosphate
Step 1 of 1: thiamine-phosphate kinase (EC 2.7.4.16). Genes: thiL (SAMN02745171_01018, A0A1T4N6H7)
  thiamine phosphate + ATP = thiamine diphosphate + ADP [RHEA:15913]

Not placed at a step:
Member: phosphomethylpyrimidine synthase (EC 4.1.99.17). Genes: thiC (SAMN02745171_00417, A0A1T4LGP1)
  5-amino-1-(5-phospho-beta-D-ribosyl)imidazole + S-adenosyl-L-methionine = 4-amino-2-methyl-5-(phosphooxymethyl)pyrimidine + CO + 5'-deoxyadenosine + formate + L-methionine + 3 H(+) [RHEA:24840]
Member: thiazole synthase (EC 2.8.1.10). Genes: thiG (SAMN02745171_00419, A0A1T4LHA7)
  [ThiS sulfur-carrier protein]-C-terminal-Gly-aminoethanethioate + 2-iminoacetate + 1-deoxy-D-xylulose 5-phosphate = [ThiS sulfur-carrier protein]-C-terminal Gly-Gly + 2-[(2R,5Z)-2-carboxy-4-methylthiazol-5(2H)-ylidene]ethyl phosphate + 2 H2O + H(+) [RHEA:26297]

Pathway: thiamine diphosphate biosynthesis (cofactor biosynthesis) in Porphyromonas circumdentaria.
